EMBL GEMs Bacillus gottheilii FJAT 2394: Folate Metabolism
Organism: Bacillus gottheilii FJAT 2394
10 reactions and 8 genes.
The model file names no subsystems; reactions are grouped by the subsystem or pathway that their identifiers have in BiGG, VMH, KEGG or MetaCyc, so a group may be only a fragment of its pathway.

1. Alkaline phosphatase  Dihydroneopterin (AKP1), EC 3.1.3.1
   2-Amino-4-hydroxy-6-(erythro-1,2,3-trihydroxypropyl)dihydropteridine triphosphate + 3 H2O -> Dihydroneopterin + 2 H+ + 3 Phosphate  (cytosol)
   Genes: WP_066442502.1

2. Dihydrofolate reductase (DHFOR2)
   7,8-Dihydrofolate + NADP+ <-> NADPH + Folate  (cytosol)
   Genes: WP_066444469.1

3. Glycolaldehyde dehydrogenase (GCALDD), EC 1.2.1.21
   Glycolaldehyde + H2O + NAD+ -> Glycolate + 2 H+ + NADH  (cytosol)
   Genes: WP_066445181.1

4. 2-amino-4-hydroxy-6-hydroxymethyldihydropteridine diphosphokinase (HPPK)
   ATP + 2 Amino 4 hydroxy 6 hydroxymethyl 7 8 dihydropteridine -> AMP + H+ + 2 Amino 4 hydroxy 6 hydroxymethyl 7 8 dihydropteridine diphosphate  (cytosol)
   Genes: WP_066441663.1

5. Dihydropteroate synthase (FOLD3), EC 2.5.1.15
   4-Aminobenzoate + 2 Amino 4 hydroxy 6 hydroxymethyl 7 8 dihydropteridine diphosphate -> Dihydropteroate + Diphosphate  (cytosol)
   Genes: WP_066441671.1

6. Methylenetetrahydrofolate dehydrogenase (NADP) (MTHFD), EC 1.5.1.5
   5,10-Methylenetetrahydrofolate + NADP+ <-> 5,10-Methenyltetrahydrofolate + NADPH  (cytosol)
   Genes: WP_066444685.1

7. Methenyltetrahydrofolate cyclohydrolase (MTHFC), EC 3.5.4.9
   H2O + 5,10-Methenyltetrahydrofolate <-> 10-Formyltetrahydrofolate + H+  (cytosol)
   Genes: WP_066444405.1 or WP_066444685.1

8. Formyltetrahydrofolate deformylase (FTHFD), EC 3.5.1.10
   10-Formyltetrahydrofolate + H2O -> Formate + H+ + 5,6,7,8-Tetrahydrofolate  (cytosol)
   Genes: WP_066449261.1

9. Formate-tetrahydrofolate ligase (FTHFLi), EC 6.3.4.3
   ATP + Formate + 5,6,7,8-Tetrahydrofolate -> 10-Formyltetrahydrofolate + ADP + Phosphate  (cytosol)
   Genes: WP_066444405.1 or WP_066444685.1

10. Methylenetetrahydrofolate dehydrogenase  NAD (MTHFD2i), EC 1.5.1.15
   5,10-Methylenetetrahydrofolate + NAD+ -> 5,10-Methenyltetrahydrofolate + NADH  (cytosol)
   Genes: WP_066444685.1

Genes: WP_066442502.1, WP_066444469.1, WP_066441671.1, WP_066449261.1, WP_066444405.1, WP_066444685.1, WP_066445181.1, WP_066441663.1